L-lysine degradation via saccharopine pathway in Zapornia atra

Class: Amino-acid degradation. Proteins placed by automatic annotation (unreviewed entries).

Sub-pathway: glutaryl-CoA from L-lysine
Step 1 of 6: saccharopine dehydrogenase (NADP(+), L-lysine-forming) (EC 1.5.1.8); saccharopine dehydrogenase (NAD(+), L-glutamate-forming) (EC 1.5.1.9). Genes: Aass (ZAPATR_R06718, A0A7L3FU05)
  L-saccharopine + NADP(+) + H2O = L-lysine + 2-oxoglutarate + NADPH + H(+) [RHEA:19373]
  L-saccharopine + NAD(+) + H2O = (S)-2-amino-6-oxohexanoate + L-glutamate + NADH + H(+) [RHEA:24520]

Not placed at a step:
Other members. Genes: Dlst (ZAPATR_R09621, A0A7L3FRT7)
